Pathway: Galactose metabolism - Streptosporangium roseum
KEGG pathway sro00052
Organism: Streptosporangium roseum (Prokaryotes > Bacteria > Actinomycetota > Streptosporangium)
Genes are placed on KEGG's reference pathway by orthology. The organism may not use every step.
Class: Metabolism > Carbohydrate metabolism

## Galactose degradation, Leloir pathway, galactose => alpha-D-glucose-1P (module M00632, complete in this genome)
(1) D-Galactose <=> alpha-D-Galactose (R10619, EC 5.1.3.3). Catalysed by aldose 1-epimerase: Sros_1503, Sros_3303.
(2) alpha-D-Galactose => alpha-D-Galactose 1-phosphate. ATP + alpha-D-Galactose <=> ADP + alpha-D-Galactose 1-phosphate (R01092, EC 2.7.1.6). Catalysed by galactokinase: Sros_2387.
(3) alpha-D-Galactose 1-phosphate + UDP-glucose <=> UDP-alpha-D-galactose + D-Glucose 1-phosphate. UDP-glucose + alpha-D-Galactose 1-phosphate <=> D-Glucose 1-phosphate + UDP-alpha-D-galactose (R00955, EC 2.7.7.12). Catalysed by UDPglucose--hexose-1-phosphate uridylyltransferase: Sros_7308.
(4) UDP-alpha-D-galactose <=> UDP-glucose. UDP-glucose <=> UDP-alpha-D-galactose (R00291, EC 5.1.3.2). Catalysed by UDP-glucose 4-epimerase: Sros_0539, Sros_0659, Sros_1261, Sros_8322.

## Further reactions
* D-Tagatose 6-phosphate <=> D-Tagatose 1,6-bisphosphate. D-Tagatose 6-phosphate + ATP <=> D-Tagatose 1,6-bisphosphate + ADP (R03236, EC 2.7.1.11). Catalysed by ATP-dependent phosphofructokinase / diphosphate-dependent phosphofructokinase: Sros_2755.
* D-Galactose <=> D-Tagatose (R13545, EC 5.3.1.4). Catalysed by L-arabinose isomerase: Sros_0430, Sros_6217.
* alpha-D-Glucose <=> alpha-D-Glucose 6-phosphate. ATP + alpha-D-Glucose <=> ADP + alpha-D-Glucose 6-phosphate (R01786, EC 2.7.1.2). Catalysed by glucokinase: Sros_3372; glucokinase: Sros_2476, Sros_2701, Sros_4996, Sros_7038, Sros_8557.
* Galactan => D-Galactose. Galactan + H2O <=> D-Galactose + Galactan (R01105, EC 3.2.1.23). Catalysed by beta-galactosidase: Sros_1287, Sros_3535, Sros_7453, Sros_7700.
* alpha-D-Galactosyl-(1->3)-1D-myo-inositol <=> D-Galactose + myo-Inositol. alpha-D-Galactosyl-(1->3)-1D-myo-inositol + H2O <=> myo-Inositol + D-Galactose (R01194, EC 3.2.1.22). Catalysed by alpha-galactosidase: Sros_6587.
* Raffinose => Sucrose. Raffinose + H2O <=> D-Galactose + Sucrose (R01103, EC 3.2.1.22). Catalysed by alpha-galactosidase: Sros_6587.
* Sucrose => D-Glucose + D-Fructose. Sucrose + H2O <=> D-Fructose + D-Glucose (R00801, EC 3.2.1.20). Catalysed by alpha-glucosidase: Sros_0938, Sros_3328, Sros_3342, Sros_5406, Sros_6925, Sros_7356.
* Melibiose => D-Galactose + D-Glucose. Melibiose + H2O <=> D-Galactose + D-Glucose (R01101, EC 3.2.1.22). Catalysed by alpha-galactosidase: Sros_6587.
* Stachyose => D-Galactose + Raffinose. Stachyose + H2O <=> Raffinose + D-Galactose (R03634, EC 3.2.1.22). Catalysed by alpha-galactosidase: Sros_6587.
* D-Gal alpha 1->6D-Gal alpha 1->6D-Glucose => Melibiose + D-Galactose. D-Gal alpha 1->6D-Gal alpha 1->6D-Glucose + H2O <=> D-Galactose + Melibiose (R05549, EC 3.2.1.22). Catalysed by alpha-galactosidase: Sros_6587.
* D-Glucose 1-phosphate <=> UDP-glucose. UTP + D-Glucose 1-phosphate <=> Diphosphate + UDP-glucose (R00289, EC 2.7.7.9). Catalysed by UTP--glucose-1-phosphate uridylyltransferase: Sros_8649.
* D-Glucose 1-phosphate <=> alpha-D-Glucose 6-phosphate (R00959, EC 5.4.2.2). Catalysed by phosphoglucomutase: Sros_5639.
* 3-beta-D-Galactosyl-sn-glycerol <=> Glycerol + D-Galactose. 3-beta-D-Galactosyl-sn-glycerol + H2O <=> D-Galactose + Glycerol (R01104, EC 3.2.1.22). Catalysed by alpha-galactosidase: Sros_6587.
* Epimelibiose <=> D-Mannose + D-Galactose. Epimelibiose + H2O <=> D-Mannose + D-Galactose (R01329, EC 3.2.1.22). Catalysed by alpha-galactosidase: Sros_6587.
* Melibiitol <=> D-Sorbitol + D-Galactose. Melibiitol + H2O <=> D-Sorbitol + D-Galactose (R02926, EC 3.2.1.22). Catalysed by alpha-galactosidase: Sros_6587.

## Modules complete in this genome
* Galactose degradation, Leloir pathway, galactose => alpha-D-glucose-1P (M00632)
* UDP-Gal biosynthesis, Gal => UDP-Gal (M00554)
